Organism: Rhizophagus clarus. Proteins placed by automatic annotation (unreviewed entries).

Sub-pathway: (S)-3-hydroxy-3-methylglutaryl-CoA from 3-isovaleryl-CoA
Step 2 of 3: methylcrotonoyl-CoA carboxylase (EC 6.4.1.4). Genes: RclHR1_19470003 (A0A2Z6QPI6), RclHR1_09200005 (A0A2Z6SH21)
  3-methylbut-2-enoyl-CoA + hydrogencarbonate + ATP = 3-methyl-(2E)-glutaconyl-CoA + ADP + phosphate + H(+) [RHEA:13589]

Pathway: L-leucine degradation (amino-acid degradation) in Rhizophagus clarus.
